# Protein homeostasis > ubiquitin-proteasome system > ubiquitin-fold protein conjugation > RUB/NEDD8 conjugation (neddylation)

Organism: Lotus japonicus
Source: MapMan bin assignment (PLAZA 5.0)

Protein homeostasis > ubiquitin-proteasome system > ubiquitin-fold protein conjugation > RUB/NEDD8 conjugation (neddylation) > ubiquitin-fold protein (RUB) (1):
Lj3g0027838

Protein homeostasis > ubiquitin-proteasome system > ubiquitin-fold protein conjugation > RUB/NEDD8 conjugation (neddylation) > RUB activating E1 heterodimer (2):
- Lj3g0022714
- Lj4g0022520

Protein homeostasis > ubiquitin-proteasome system > ubiquitin-fold protein conjugation > RUB/NEDD8 conjugation (neddylation) > RUB conjugation E2 protein (RCE1) (1):
Lj2g0017765

Protein homeostasis > ubiquitin-proteasome system > ubiquitin-fold protein conjugation > RUB/NEDD8 conjugation (neddylation) > RUB ligase E3 activities (4):
- Lj3g0003676
- Lj3g0008163
- Lj3g0014191
- Lj3g0021936

Identifier: 19.2.2.3
Parent bin: Protein homeostasis > ubiquitin-proteasome system > ubiquitin-fold protein conjugation
Child terms with annotated genes: Protein homeostasis > ubiquitin-proteasome system > ubiquitin-fold protein conjugation > RUB/NEDD8 conjugation (neddylation) > ubiquitin-fold protein (RUB) (1); Protein homeostasis > ubiquitin-proteasome system > ubiquitin-fold protein conjugation > RUB/NEDD8 conjugation (neddylation) > RUB activating E1 heterodimer (2); Protein homeostasis > ubiquitin-proteasome system > ubiquitin-fold protein conjugation > RUB/NEDD8 conjugation (neddylation) > RUB conjugation E2 protein (RCE1) (1); Protein homeostasis > ubiquitin-proteasome system > ubiquitin-fold protein conjugation > RUB/NEDD8 conjugation (neddylation) > RUB ligase E3 activities (4)
